Amino acid metabolism > serine group amino acid biosynthesis > non-photorespiratory serine > phosphoserine aminotransferase
Lotus japonicus, MapMan bin assignment (MapMan store resource 543)

Identifier: 4.4.1.2
Parent bin: Amino acid metabolism > serine group amino acid biosynthesis > non-photorespiratory serine

Genes assigned to this bin (1):
- lotjagi2g1v0356200
